Hydrogen sulfide biosynthesis in Rhodopseudomonas rhenobacensis

Class: Sulfur metabolism. Proteins placed by automatic annotation (unreviewed entries).

Sub-pathway: sulfite from sulfate
Step 1 of 3: sulfate adenylyltransferase (EC 2.7.7.4). Genes: cysD (HNR60_001746, A0A7W7Z2Z2)
  sulfate + ATP + H(+) = adenosine 5'-phosphosulfate + diphosphate [RHEA:18133]
Step 1 of 3: sulfate adenylyltransferase (EC 2.7.7.4); adenylyl-sulfate kinase (EC 2.7.1.25). Genes: cysN (HNR60_001747, A0A7W7Z381), cysC (HNR60_002255, A0A7W7Z3S2)
  sulfate + ATP + H(+) = adenosine 5'-phosphosulfate + diphosphate [RHEA:18133]
  adenosine 5'-phosphosulfate + ATP = 3'-phosphoadenylyl sulfate + ADP + H(+) [RHEA:24152]
